L-methionine biosynthesis via de novo pathway in Zhihengliuella halotolerans

Class: Amino-acid biosynthesis. Proteins placed by automatic annotation (unreviewed entries).

Sub-pathway: L-homoserine from L-aspartate
Step 1 of 3: aspartate kinase (EC 2.7.2.4). Genes: EV380_3239 (A0A4Q8AH05)
  L-aspartate + ATP = 4-phospho-L-aspartate + ADP [RHEA:23776]
Step 2 of 3: aspartate-semialdehyde dehydrogenase (EC 1.2.1.11). Genes: EV380_0266 (A0A4Q8AB30)
  L-aspartate 4-semialdehyde + phosphate + NADP(+) = 4-phospho-L-aspartate + NADPH + H(+) [RHEA:24284]
Step 3 of 3: homoserine dehydrogenase (EC 1.1.1.3). Genes: EV380_1256 (A0A4Q8ABX0)
  L-homoserine + NAD(+) = L-aspartate 4-semialdehyde + NADH + H(+) [RHEA:15757]
  L-homoserine + NADP(+) = L-aspartate 4-semialdehyde + NADPH + H(+) [RHEA:15761]

Sub-pathway: L-methionine from L-homocysteine (MetH route)
Step 1 of 1: methionine synthase (EC 2.1.1.13). Genes: EV380_2974 (A0A4Q8AG58)
  (6S)-5-methyl-5,6,7,8-tetrahydrofolate + L-homocysteine = (6S)-5,6,7,8-tetrahydrofolate + L-methionine [RHEA:11172]

Sub-pathway: O-acetyl-L-homoserine from L-homoserine
Step 1 of 1: homoserine O-acetyltransferase (EC 2.3.1.31). Genes: metXA (EV380_1556, A0A4Q8ADW1)
  L-homoserine + acetyl-CoA = O-acetyl-L-homoserine + CoA [RHEA:13701]

Not placed at a step:
Other members. Genes: EV380_2048 (A0A4Q8ADX7)
